A KEGG organism pathway
Organism: Methylomonas sp. LW13 (Prokaryotes > Bacteria > other Gammaproteobacteria > Methylomonas)
The steps and any description are KEGG's general ones. This genome's genes are matched to them by orthology.

## Genes
  htpG (U737_15800): molecular chaperone HtpG [K04079]
  U737_12310: tRNA-Met [K14230]
  U737_13745: tRNA-Met [K14230]
  U737_21820: tRNA-Met [K14230]
  dnaK (U737_17775): molecular chaperone DnaK [K04043]
  U737_23830: heat-shock protein Hsp70 [K04043]
  U737_00770: molecular chaperone GroEL [K04077; EC 5.6.1.7]
  groL (U737_03580): chaperonin GroEL [K04077; EC 5.6.1.7]

Name of this pathway: Integrated stress response (ISR) signaling pathway - Methylomonas sp. LW13
KEGG pathway metl04156
Class: Cellular Processes > Cell growth and death
